7,8-dihydroneopterin triphosphate biosynthesis in Cyclobacterium amurskyense

Class: Cofactor biosynthesis. Proteins placed by automatic annotation (unreviewed entries).

Sub-pathway: 7,8-dihydroneopterin triphosphate from GTP
Step 1 of 1: GTP cyclohydrolase I (EC 3.5.4.16). Genes: folE (CA2015_0876, A0A0H4P834)
  GTP + H2O = 7,8-dihydroneopterin 3'-triphosphate + formate + H(+) [RHEA:17473]
